# Viral life cycle - HIV-1 - Lodderomyces beijingensis
KEGG pathway lbg03250
Organism: Lodderomyces beijingensis (Eukaryotes > Fungi > Ascomycetes > Pichiomycetes)
Genes are placed on KEGG's reference pathway by orthology. The organism may not use every step.
Class: Genetic Information Processing > Information processing in viruses

Interactions and regulation (reference wiring, genes placed by orthology)
- VPS27 binds VPS23.
- GSP1 binds CRM1.

Genes
- ESS1 (92207792): (RefSeq) uncharacterized protein [K09578; EC 5.2.1.8]
- SNF5 (92208726): (RefSeq) uncharacterized protein [K11648]
- MTR10 (92210783): (RefSeq) uncharacterized protein [K15436]
- GCN5 (92206941): (RefSeq) uncharacterized protein [K06062; EC 2.3.1.48]
- LODBEIA_P54430 (92210639): (RefSeq) uncharacterized protein [K15171]
- SPT5 (92209655): (RefSeq) uncharacterized protein [K15172]
- CRM1 (92205819): (RefSeq) uncharacterized protein [K14290]
- GSP1 (92207731): (RefSeq) uncharacterized protein [K07936]
- VPS27 (92208246): (RefSeq) uncharacterized protein [K12182]
- VPS23 (92209579): (RefSeq) uncharacterized protein [K12183]
- VPS20 (92209842): (RefSeq) uncharacterized protein [K12195]
- SNF7 (92208118): (RefSeq) uncharacterized protein [K12194]
- RIM20 (92205624): (RefSeq) uncharacterized protein [K12200]
- VPS4 (92210797): (RefSeq) uncharacterized protein [K12196]
